Organism: Triticum aestivum
Source: MapMan bin assignment (PLAZA 5.0)

Polypeptide (61):
- TraesCS1A03G0901400
- LOC123159291 (small polypeptide DEVIL 4)
- LOC123146859 (small polypeptide DEVIL 4)
- TraesCS3B03G0162400
- LOC123121164 (small polypeptide DEVIL 4)
- LOC123106975 (small polypeptide DEVIL 8)
- TraesCS3D03G0604400
- LOC123085517 (small polypeptide ROTUNDIFOLIA LIKE 2-like)
- TraesCS3B03G0755100
- TraesCS3A03G0661300
- TraesCS1D03G0598400
- TraesCS3A03G0858200
- LOC123121165 (small polypeptide ROTUNDIFOLIA LIKE 2)
- TraesCS3D03G0111600
- LOC123111668 (small polypeptide DEVIL 4-like)
- TraesCS1B03G1057900
- TraesCS4B03G0328300
- TraesCS3A03G0124000
- TraesCS1D03G0878700
- TraesCS3A03G1247300
- LOC123089275 (small polypeptide DEVIL 16-like)
- LOC123106665 (small polypeptide DEVIL 6)
- LOC123180508 (small polypeptide DEVIL 4-like)
- TraesCS3B03G0332000
- LOC123103465 (small polypeptide ROTUNDIFOLIA LIKE 2)
- TraesCS3D03G0604000
- LOC123111670 (small polypeptide ROTUNDIFOLIA LIKE 2)
- LOC123124688 (small polypeptide DEVIL 4)
- LOC123146860 (small polypeptide DEVIL 4)
- TraesCS5B03G0471600
- TraesCS1B03G0815800
- LOC123115794 (small polypeptide DEVIL 5-like)
- TraesCS3A03G0661200
- LOC123092606 (small polypeptide DEVIL 11)
- LOC123076071 (small polypeptide ROTUNDIFOLIA LIKE 2-like)
- LOC123166628 (small polypeptide DEVIL 8)
- TraesCS1A03G0715000
- LOC123124431 (small polypeptide DEVIL 11)
- TraesCS3B03G0982100
- TraesCS5A03G0475000
- TraesCS1D03G0598600
- LOC123067007 (small polypeptide ROTUNDIFOLIA LIKE 3)
- LOC123167299 (small polypeptide DEVIL 4-like)
- TraesCS3A03G0123900
- TraesCS1B03G1058400
- LOC123097913 (small polypeptide DEVIL 11)
- TraesCS3D03G0255000
- LOC123174953 (small polypeptide DEVIL 4-like)
- LOC123058013 (small polypeptide DEVIL 10)
- LOC123085439 (small polypeptide DEVIL 11)
- TraesCS1D03G0878900
- TraesCS3D03G0111700
- TraesCS3B03G0162700
- LOC123166266 (small polypeptide DEVIL 4-like)
- LOC123082062 (small polypeptide ROTUNDIFOLIA LIKE 1-like)
- TraesCS3A03G0124100
- TraesCS4D03G0268300
- LOC123080993 (small polypeptide ROTUNDIFOLIA LIKE 3)
- TraesCS5B03G0472100
- LOC123163440 (small polypeptide ROTUNDIFOLIA LIKE 2-like)
- LOC123159042 (small polypeptide DEVIL 4)

MapMan bin: Phytohormone action > signalling peptides > NCRP (non-cysteine-rich-peptide) category > DVL/ROT-peptide activity
Identifier: 11.10.1.6
Parent bin: Phytohormone action > signalling peptides > NCRP (non-cysteine-rich-peptide) category
Child terms with annotated genes: Phytohormone action > signalling peptides > NCRP (non-cysteine-rich-peptide) category > DVL/ROT-peptide activity > DVL/RTFL-precursor polypeptide (61)
